Pathway: Thiamine metabolism - Collimonas fungivorans
KEGG pathway cfu00730
Organism: Collimonas fungivorans (Prokaryotes > Bacteria > Betaproteobacteria > Collimonas)
Genes are placed on KEGG's reference pathway by orthology. The organism may not use every step.
Class: Metabolism > Metabolism of cofactors and vitamins

## Thiamine biosynthesis, prokaryotes, AIR (+ DXP/tyrosine) => TMP/TPP (module M00127, partly present)
1) Sulfur-carrier protein => Adenylyl-[sulfur-carrier protein]. Reaction R07459. No gene is listed for this step.
2) Adenylyl-[sulfur-carrier protein] => Thiocarboxy-[sulfur-carrier protein]. Reaction R07461. No gene is listed for this step.
3) New starting compound: L-Tyrosine => Iminoglycine. Reaction R10246. No gene is listed for this step.
4) 1-Deoxy-D-xylulose 5-phosphate + Iminoglycine + Thiocarboxy-[sulfur-carrier protein] => 2-[(2R,5Z)-2-Carboxy-4-methylthiazol-5(2H)-ylidene]ethyl phosphate. 1-Deoxy-D-xylulose 5-phosphate + Iminoglycine + Thiocarboxy-[sulfur-carrier protein] <=> 2-[(2R,5Z)-2-Carboxy-4-methylthiazol-5(2H)-ylidene]ethyl phosphate + Sulfur-carrier protein + 2 H2O (R10247, EC 2.8.1.10). Catalysed by thiazole synthase: thiG (CFU_0716).
5) 2-[(2R,5Z)-2-Carboxy-4-methylthiazol-5(2H)-ylidene]ethyl phosphate => 2-(2-Carboxy-4-methylthiazol-5-yl)ethyl phosphate. Reaction R09977. No gene is listed for this step.
6) New starting compound: Aminoimidazole ribotide => 4-Amino-2-methyl-5-(phosphooxymethyl)pyrimidine. Aminoimidazole ribotide + S-Adenosyl-L-methionine <=> 4-Amino-2-methyl-5-(phosphooxymethyl)pyrimidine + 5'-Deoxyadenosine + L-Methionine + Formate + CO (R03472, EC 4.1.99.17). Catalysed by phosphomethylpyrimidine synthase: CFU_0715.
7) 4-Amino-2-methyl-5-(phosphooxymethyl)pyrimidine => 4-Amino-5-hydroxymethyl-2-methylpyrimidine diphosphate. ATP + 4-Amino-2-methyl-5-(phosphooxymethyl)pyrimidine <=> ADP + 4-Amino-5-hydroxymethyl-2-methylpyrimidine diphosphate (R04509, EC 2.7.4.7). Catalysed by hydroxymethylpyrimidine/phosphomethylpyrimidine kinase: thiD (CFU_0717), thiD2 (CFU_0791).
8) 4-Amino-5-hydroxymethyl-2-methylpyrimidine diphosphate + 2-(2-Carboxy-4-methylthiazol-5-yl)ethyl phosphate => Thiamin monophosphate. 4-Amino-5-hydroxymethyl-2-methylpyrimidine diphosphate + 2-(2-Carboxy-4-methylthiazol-5-yl)ethyl phosphate <=> Thiamin monophosphate + Diphosphate + CO2 (R10712, EC 2.5.1.3). Catalysed by thiamine-phosphate pyrophosphorylase: thiE (CFU_0718).
9) Thiamin monophosphate => Thiamin diphosphate. ATP + Thiamin monophosphate <=> ADP + Thiamin diphosphate (R00617, EC 2.7.4.16). Catalysed by thiamine-monophosphate kinase: thiL (CFU_3696).

## Thiamine salvage pathway, HMP/HET => TMP (module M00899, partly present)
1) 5-(2-Hydroxyethyl)-4-methylthiazole => 4-Methyl-5-(2-phosphooxyethyl)thiazole. Reaction R04448. No gene is listed for this step.
2) New starting compound: 4-Amino-5-hydroxymethyl-2-methylpyrimidine => 4-Amino-2-methyl-5-(phosphooxymethyl)pyrimidine. ATP + 4-Amino-5-hydroxymethyl-2-methylpyrimidine <=> ADP + 4-Amino-2-methyl-5-(phosphooxymethyl)pyrimidine (R03471, EC 2.7.1.49). Catalysed by hydroxymethylpyrimidine/phosphomethylpyrimidine kinase: thiD, thiD2.
3) 4-Amino-2-methyl-5-(phosphooxymethyl)pyrimidine => 4-Amino-5-hydroxymethyl-2-methylpyrimidine diphosphate. Reaction R04509 (thiD, thiD2), as in step 7 of module M00127.
4) 4-Amino-5-hydroxymethyl-2-methylpyrimidine diphosphate + 4-Methyl-5-(2-phosphooxyethyl)thiazole => Thiamin monophosphate. 4-Amino-5-hydroxymethyl-2-methylpyrimidine diphosphate + 4-Methyl-5-(2-phosphooxyethyl)thiazole <=> Diphosphate + Thiamin monophosphate (R03223, EC 2.5.1.3). Catalysed by thiamine-phosphate pyrophosphorylase: thiE.

## Further reactions
* Thiamin monophosphate => Thiamine. Thiamin monophosphate + H2O <=> Thiamine + Orthophosphate (R02135, EC 3.1.3.1, 3.1.3.100). Catalysed by alkaline phosphatase: CFU_3890, CFU_3891; ribosome biogenesis GTPase / thiamine phosphate phosphatase: engC (CFU_3230).
* Thiamin diphosphate => Thiamin monophosphate. Thiamin diphosphate + H2O <=> Thiamin monophosphate + Orthophosphate (R00615, EC 3.6.1.-). Catalysed by ribosome biogenesis GTPase / thiamine phosphate phosphatase: engC.
* Thiamin diphosphate => Thiamin triphosphate. Thiamin diphosphate + ADP <=> Thiamin triphosphate + AMP (R11319, EC 2.7.4.3). Catalysed by adenylate kinase: adk (CFU_1223).
* D-Glyceraldehyde 3-phosphate + Pyruvate => 1-Deoxy-D-xylulose 5-phosphate. Pyruvate + D-Glyceraldehyde 3-phosphate <=> 1-Deoxy-D-xylulose 5-phosphate + CO2 (R05636, EC 2.2.1.7). Catalysed by 1-deoxy-D-xylulose-5-phosphate synthase: dxs (CFU_0734).
* [Enzyme]-cysteine + L-Cysteine => [Enzyme]-S-sulfanylcysteine. [Enzyme]-cysteine + L-Cysteine <=> [Enzyme]-S-sulfanylcysteine + L-Alanine (R07460, EC 2.8.1.7). Catalysed by cysteine desulfurase: iscS2 (CFU_3130), iscS (CFU_2173).
